Arginine biosynthesis - Pseudomonas inefficax
KEGG pathway pix00220
Organism: Pseudomonas inefficax (Prokaryotes > Bacteria > other Gammaproteobacteria > Pseudomonas)
Projected from a reference pathway through KEGG orthologs, so not all of it need apply to this organism.
Only part of this genome's gene assignments is listed here.
Class: Metabolism > Amino acid metabolism

Ornithine biosynthesis, glutamate => ornithine (module M00028, complete in this genome)
(1) L-Glutamate => N-Acetyl-L-glutamate. Acetyl-CoA + L-Glutamate <=> CoA + N-Acetyl-L-glutamate (R00259, EC 2.3.1.1). Catalysed by glutamate N-acetyltransferase / amino-acid N-acetyltransferase: argJ (RIN61_06805); amino-acid N-acetyltransferase: argA (RIN61_10785).
(2) N-Acetyl-L-glutamate => N-Acetyl-L-glutamate 5-phosphate. ATP + N-Acetyl-L-glutamate <=> ADP + N-Acetyl-L-glutamate 5-phosphate (R02649, EC 2.7.2.8). Catalysed by acetylglutamate kinase: argB (RIN61_11320).
(3) N-Acetyl-L-glutamate 5-phosphate => N-Acetyl-L-glutamate 5-semialdehyde. N-Acetyl-L-glutamate 5-semialdehyde + Orthophosphate + NADP+ <=> N-Acetyl-L-glutamate 5-phosphate + NADPH + H+ (R03443, EC 1.2.1.38). Catalysed by N-acetyl-gamma-glutamyl-phosphate reductase: argC (RIN61_00875), argC (RIN61_13985).
(4) N-Acetyl-L-glutamate 5-semialdehyde => N-Acetylornithine. Reaction R02283.
(5) N-Acetylornithine => L-Ornithine. N-Acetylornithine + H2O <=> Acetate + L-Ornithine (R00669, EC 3.5.1.16). Catalysed by acetylornithine deacetylase: argE (RIN61_00585), argE (RIN61_10790). Alternatively: N-Acetylornithine + L-Glutamate <=> L-Ornithine + N-Acetyl-L-glutamate (R02282, EC 2.3.1.35). Catalysed by glutamate N-acetyltransferase / amino-acid N-acetyltransferase: argJ.

Ornithine-ammonia cycle (module M00978, partly present)
(1) Ammonia => L-Glutamine. Reaction R00253.
(2) L-Glutamine => Carbamoyl phosphate. 2 ATP + L-Glutamine + HCO3- + H2O <=> 2 ADP + Orthophosphate + L-Glutamate + Carbamoyl phosphate (R00575, EC 6.3.5.5). Catalysed by carbamoyl-phosphate synthase large subunit: carB (RIN61_07965); carbamoyl-phosphate synthase small subunit: carA (RIN61_07970).
(3) Carbamoyl phosphate => L-Citrulline. Carbamoyl phosphate + L-Ornithine <=> Orthophosphate + L-Citrulline (R01398, EC 2.1.3.3). Catalysed by ornithine carbamoyltransferase: argF (RIN61_05890).
(4) L-Citrulline => N-(L-Arginino)succinate. Reaction R01954.
(5) N-(L-Arginino)succinate => L-Arginine. N-(L-Arginino)succinate <=> Fumarate + L-Arginine (R01086, EC 4.3.2.1). Catalysed by argininosuccinate lyase: argH (RIN61_12580), argH (RIN61_23755).
(6) L-Arginine => CO2 + Ammonia. Reaction R13308.

Further reactions
* N-Acetyl-L-citrulline => L-Citrulline. N-Acetyl-L-citrulline + H2O <=> Acetate + L-Citrulline (R09107, EC 3.5.1.16). Catalysed by acetylornithine deacetylase: argE.
* Ammonia <=> Carbamoyl phosphate. ATP + Ammonia + HCO3- <=> ADP + Carbamoyl phosphate + H2O (R00150, EC 2.7.2.2). Catalysed by carbamate kinase: arcC (RIN61_16740).
* L-Glutamate <=> Ammonia. L-Glutamate + NADP+ + H2O <=> 2-Oxoglutarate + Ammonia + NADPH + H+ (R00248, EC 1.4.1.4). Catalysed by glutamate dehydrogenase (NADP+): gdhA (RIN61_15305).
* L-Arginine <=> L-Citrulline. L-Arginine + H2O <=> L-Citrulline + Ammonia (R00552, EC 3.5.3.6). Catalysed by arginine deiminase: arcA (RIN61_16750).
* L-Glutamine => Ammonia. L-Glutamine + H2O <=> L-Glutamate + Ammonia (R00256, EC 3.5.1.2, 6.3.5.5). Catalysed by glutaminase: glsB (RIN61_21655); carbamoyl-phosphate synthase large subunit: carB; carbamoyl-phosphate synthase small subunit: carA.
* Urea => Ammonia + HCO3-. Urea + 2 H2O <=> HCO3- + 2 Ammonia (R13420, EC 3.5.1.5). Catalysed by urease subunit alpha: ureC (RIN61_24255).
* 2-Oxoglutarate => L-Glutamate. L-Alanine + 2-Oxoglutarate <=> Pyruvate + L-Glutamate (R00258, EC 2.6.1.2). Catalysed by alanine-synthesizing transaminase: RIN61_18855.
* 2-Oxoglutarate => L-Glutamate. L-Aspartate + 2-Oxoglutarate <=> Oxaloacetate + L-Glutamate (R00355, EC 2.6.1.1). Catalysed by aspartate aminotransferase: RIN61_08475.

Modules complete in this genome
* Ornithine biosynthesis, glutamate => ornithine (M00028)
